One subsystem of EMBL GEMs Pantoea rwandensis ND04, a genome-scale metabolic model of Pantoea rwandensis ND04: 16 reactions and 17 genes.
The model file names no subsystems; reactions are grouped by the subsystem or pathway that their identifiers have in BiGG, VMH, KEGG or MetaCyc, so a group may be only a fragment of its pathway.

1. Dihydroxy-acid dehydratase (2,3-dihydroxy-3-methylbutanoate), EC 4.2.1.9
   (R)-2,3-Dihydroxy-3-methylbutanoate => 3-Methyl-2-oxobutanoate + H2O  (cytosol)
   Genes: WP_038644127.1

2. 2-isopropylmalate synthase, EC 2.3.3.13
   3-Methyl-2-oxobutanoate + Acetyl-CoA + H2O => 3-Carboxy-3-hydroxy-4-methylpentanoate + Coenzyme A + H+  (cytosol)
   Genes: WP_038647155.1 or WP_038649086.1

3. 2-isopropylmalate hydratase, EC 4.2.1.33
   2-Isopropylmaleate + H2O <=> 3-Carboxy-3-hydroxy-4-methylpentanoate  (cytosol)
   Genes: WP_034826009.1 and WP_038649091.1

4. Valine transaminase, EC 2.6.1.6
   2-Oxoglutarate + L-Valine <=> 3-Methyl-2-oxobutanoate + L-Glutamate  (cytosol)
   Genes: WP_034820022.1

5. Valine-pyruvate aminotransferase, EC 2.6.1.66
   3-Methyl-2-oxobutanoate + L-Alanine => Pyruvate + L-Valine  (cytosol)
   Genes: WP_013508338.1 or WP_038643928.1

6. 2-aceto-2-hydroxybutanoate synthase, EC 2.2.1.6
   2-Oxobutanoate + H+ + Pyruvate => (S)-2-Aceto-2-hydroxybutanoate + CO2  (cytosol)
   Genes: (WP_034820026.1 and WP_038644125.1) or (WP_034825997.1 and WP_034825999.1)

7. Ketol-acid reductoisomerase (2-Acetolactate), EC 1.1.1.86
   (S)-2-Aceto-2-hydroxybutanoate + H+ + Nicotinamide adenine dinucleotide phosphate - reduced <=> (R)-2,3-Dihydroxy-3-methylpentanoate + Nicotinamide adenine dinucleotide phosphate  (cytosol)
   Genes: WP_038644132.1

8. Dihydroxy-acid dehydratase (2,3-dihydroxy-3-methylpentanoate), EC 4.2.1.9
   (R)-2,3-Dihydroxy-3-methylpentanoate => (S)-3-Methyl-2-oxopentanoate + H2O  (cytosol)
   Genes: WP_038644127.1

9. Isoleucine transaminase, EC 2.6.1.42
   2-Oxoglutarate + L-Isoleucine <=> (S)-3-Methyl-2-oxopentanoate + L-Glutamate  (cytosol)
   Genes: WP_034820022.1

10. Leucine transaminase (irreversible), EC 2.6.1.67
   4-Methyl-2-oxopentanoate + L-Glutamate => 2-Oxoglutarate + L-Leucine  (cytosol)
   Genes: WP_034820022.1 or WP_034826928.1

11. Acetolactate synthase, EC 2.2.1.6
   H+ + 2 Pyruvate => (S)-2-Acetolactate + CO2  (cytosol)
   Genes: (WP_034820026.1 and WP_038644125.1) or (WP_034825997.1 and WP_034825999.1)

12. Ketol-acid reductoisomerase (2,3-dihydroxy-3-methylbutanoate), EC 1.1.1.86
   (R)-2,3-Dihydroxy-3-methylbutanoate + Nicotinamide adenine dinucleotide phosphate <=> (S)-2-Acetolactate + H+ + Nicotinamide adenine dinucleotide phosphate - reduced  (cytosol)
   Genes: WP_038644132.1

13. 3-isopropylmalate dehydrogenase, EC 1.1.1.85
   3-Carboxy-2-hydroxy-4-methylpentanoate + Nicotinamide adenine dinucleotide => 3-Carboxy-4-methyl-2-oxopentanoate + H+ + Nicotinamide adenine dinucleotide - reduced  (cytosol)
   Genes: WP_038649089.1

14. 2-Oxo-4-methyl-3-carboxypentanoate decarboxylation, EC 1.1.1.85
   3-Carboxy-4-methyl-2-oxopentanoate + H+ => 4-Methyl-2-oxopentanoate + CO2  (cytosol)
   Genes: WP_038649089.1 (can also be spontaneous)

15. 3-isopropylmalate dehydratase, EC 4.2.1.33
   3-Carboxy-2-hydroxy-4-methylpentanoate <=> 2-Isopropylmaleate + H2O  (cytosol)
   Genes: WP_034826009.1 and WP_038649091.1

16. L-threonine deaminase, EC 4.3.1.19
   L-Threonine => 2-Oxobutanoate + Ammonium  (cytosol)
   Genes: WP_038644129.1 or WP_038646587.1

Genes: WP_034820026.1, WP_038644125.1, WP_034825997.1, WP_034825999.1, WP_038644127.1, WP_034820022.1, WP_038649089.1, WP_034826009.1, WP_038649091.1, WP_038647155.1, WP_038649086.1, WP_038644132.1, WP_034826928.1, WP_038644129.1, WP_038646587.1, WP_013508338.1, WP_038643928.1

Subsystem: Valine, leucine, and isoleucine metabolism